# Protein biosynthesis > translation initiation > mRNA loading > eIF4F mRNA unwinding complex

Organism: Zea mays
Source: MapMan bin assignment (PLAZA 5.0)

Protein biosynthesis > translation initiation > mRNA loading > eIF4F mRNA unwinding complex > component eIF4E (2):
- eIF4E1 (eucaryotic initiation factor 6)
- LOC100283214 (eukaryotic translation initiation factor 4E-1)

Protein biosynthesis > translation initiation > mRNA loading > eIF4F mRNA unwinding complex > component eIF4G (3):
- LOC103633283 (eukaryotic translation initiation factor 4G)
- LOC103641899 (eukaryotic translation initiation factor 4G)
- LOC103647746 (eukaryotic translation initiation factor 4G)

Identifier: 17.4.2.3
Parent bin: Protein biosynthesis > translation initiation > mRNA loading
Child terms with annotated genes: Protein biosynthesis > translation initiation > mRNA loading > eIF4F mRNA unwinding complex > component eIF4E (2); Protein biosynthesis > translation initiation > mRNA loading > eIF4F mRNA unwinding complex > component eIF4G (3)
